# G6PC3
Organism: Homo sapiens
Evidence: text mining, prediction, high-throughput screens or automatic expansion of pathway diagrams; not curated as such by hand
Identifier: Q9BUM1
Protein name: Glucose-6-phosphatase 3

Text-mined or predicted regulation:
- Transcription factors without a cited paper, each regulates transcription of G6PC3: CREB3 [ARACNe-GTEx, KEGG, DoRothEA confidence D]; CTCF, ETS1, FOS, FOXP1, MITF, STAT1, TFAP2C [PAZAR, DoRothEA confidence D]; E2F4 [ARACNe-GTEx, PAZAR, DoRothEA confidence D]; MAX, MYC, NFE2, USF1, USF2 [ENCODE-proximal]; MBD1 [ReMap, DoRothEA confidence D]